# Aco020094 targets

Organism: Ananas comosus
Source: PlantRegMap
Method: promoter scan with the factor's binding motif, no further support

Genes with the motif in their promoter (228):
Aco000214, Aco000215, Aco000390, Aco000436, Aco000488, Aco000569, Aco000652, Aco000916, Aco000950, Aco001005, Aco001175, Aco001256, Aco001260, Aco001470, Aco001475, Aco001599, Aco002070, Aco002129, Aco002138, Aco002533, Aco002678, Aco002717, Aco002801, Aco002932, Aco002933,
Aco002980, Aco003045, Aco003048, Aco003064, Aco003070, Aco003146, Aco003199, Aco003240, Aco003599, Aco003660, Aco003666, Aco003674, Aco003709, Aco003810, Aco003827, Aco003879, Aco003904, Aco003988, Aco004020, Aco004215, Aco004275, Aco004319, Aco004364, Aco004365, Aco004394,
Aco004630, Aco004632, Aco004812, Aco005350, Aco005554, Aco005955, Aco006054, Aco006063, Aco006064, Aco006217, Aco006253, Aco006378, Aco006443, Aco006842, Aco006956, Aco007045, Aco007074, Aco007130, Aco007133, Aco007295, Aco007343, Aco007374, Aco007430, Aco007489, Aco007512,
Aco007515, Aco007625, Aco007725, Aco007909, Aco007992, Aco008046, Aco008098, Aco008168, Aco008186, Aco008768, Aco008774, Aco009136, Aco009291, Aco009292, Aco009394, Aco009458, Aco009584, Aco009657, Aco009816, Aco009874, Aco009879, Aco009912, Aco009976, Aco010101, Aco010172,
Aco010385, Aco010386, Aco010390, Aco010402, Aco010841, Aco011030, Aco011058, Aco011329, Aco011366, Aco011690, Aco011699, Aco011727, Aco011787, Aco011870, Aco011915, Aco011998, Aco012018, Aco012041, Aco012065, Aco012156, Aco012805, Aco012834, Aco012856, Aco012880, Aco012971,
Aco012973, Aco013166, Aco013407, Aco013519, Aco013990, Aco014007, Aco014096, Aco014098, Aco014135, Aco014218, Aco014301, Aco014304, Aco014375, Aco014402, Aco014556, Aco014858, Aco014893, Aco014960, Aco015152, Aco015174, Aco015192, Aco015421, Aco015668, Aco015705, Aco015746,
Aco015867, Aco015932, Aco016408, Aco016642, Aco016696, Aco016742, Aco016760, Aco017097, Aco017128, Aco017167, Aco017317, Aco017702, Aco017703, Aco017807, Aco018062, Aco018160, Aco018312, Aco018518, Aco018584, Aco018598, Aco018650, Aco018671, Aco018907, Aco019799, Aco019881,
Aco020071, Aco020318, Aco020406, Aco020502, Aco020907, Aco020986, Aco021039, Aco021212, Aco021766, Aco021879, Aco022083, Aco022632, Aco022661, Aco022666, Aco022978, Aco023290, Aco023563, Aco023703, Aco023734, Aco023824, Aco023948, Aco024111, Aco024137, Aco024544, Aco024714,
Aco025033, Aco025200, Aco025684, Aco025806, Aco026036, Aco026082, Aco026087, Aco026402, Aco026521, Aco026570, Aco026656, Aco027030, Aco027097, Aco027452, Aco027642, Aco027900, Aco028037, Aco028226, Aco028490, Aco028861, Aco029100, Aco029707, Aco029836, Aco029894, Aco030407,
Aco031049, Aco031519, Aco031773
